Tricarboxylic acid cycle in Paraoerskovia marina

Class: Carbohydrate metabolism. Proteins placed by automatic annotation (unreviewed entries).

Sub-pathway: succinyl-CoA from 2-oxoglutarate (dehydrogenase route)
Step 1 of 1: dihydrolipoyllysine-residue succinyltransferase (EC 2.3.1.61); oxoglutarate dehydrogenase (succinyl-transferring) (EC 1.2.4.2). Genes: SAMN04489860_1235 (A0A1H1R1S5)
  N(6)-[(R)-dihydrolipoyl]-L-lysyl-[protein] + succinyl-CoA = N(6)-[(R)-S(8)-succinyldihydrolipoyl]-L-lysyl-[protein] + CoA [RHEA:15213]
  N(6)-[(R)-lipoyl]-L-lysyl-[protein] + 2-oxoglutarate + H(+) = N(6)-[(R)-S(8)-succinyldihydrolipoyl]-L-lysyl-[protein] + CO2 [RHEA:12188]

Sub-pathway: succinate from succinyl-CoA (ligase route)
Step 1 of 1: succinate--CoA ligase (ADP-forming) (EC 6.2.1.5); succinate--CoA ligase (GDP-forming) (EC 6.2.1.4). Genes: sucD (SAMN04489860_2359, A0A1H1V0V8), sucC (SAMN04489860_2360, A0A1H1V0Z7)
  succinate + ATP + CoA = succinyl-CoA + ADP + phosphate [RHEA:17661]
  GTP + succinate + CoA = succinyl-CoA + GDP + phosphate [RHEA:22120]

Sub-pathway: fumarate from succinate (eukaryal route)
Step 1 of 1: succinate dehydrogenase (EC 1.3.5.1). Genes: SAMN04489860_2234 (A0A1H1UM54)
  a quinone + succinate = fumarate + a quinol [RHEA:40523]

Sub-pathway: (S)-malate from fumarate
Step 1 of 1: fumarate hydratase (EC 4.2.1.2). Genes: fumC (SAMN04489860_2279, A0A1H1URL1)
  (S)-malate = fumarate + H2O [RHEA:12460]

Sub-pathway: oxaloacetate from (S)-malate (quinone route)
Step 1 of 1: malate dehydrogenase (quinone) (EC 1.1.5.4). Genes: mqo (SAMN04489860_1424, A0A1H1RRI9)
  (S)-malate + a quinone = a quinol + oxaloacetate [RHEA:46012]

Sub-pathway: isocitrate from oxaloacetate
Step 1 of 2: citrate synthase (unknown stereospecificity) (EC 2.3.3.16); citrate (Si)-synthase (EC 2.3.3.1). Genes: SAMN04489860_2250 (A0A1H1UPE3)
  oxaloacetate + acetyl-CoA + H2O = citrate + CoA + H(+) [RHEA:16845]
Step 2 of 2: aconitate hydratase (EC 4.2.1.3). Genes: SAMN04489860_1600 (A0A1H1SDI2)
  citrate = D-threo-isocitrate [RHEA:10336]

Not placed at a step:
Other members. Genes: SAMN04489860_2233 (A0A1H1ULM1)
